Glutathione metabolism in Tetrapisispora phaffii
Subsystem of ecModel (Yeast-Species-GEMs, ec_Tetrapisispora_phaffii_GEM), a genome-scale metabolic model of Tetrapisispora phaffii. It holds 40 reactions and 25 genes.

- ATP + L-cysteine + L-glutamate => ADP + H+ + L-gamma-glutamyl-L-cysteine + phosphate in the cytoplasm. gamma-glutamylcysteine synthetase (EC 6.3.2.2), encoded by GSH1 [G8BXG6_TETPH].
- ATP + L-gamma-glutamyl-L-cysteine + L-glycine + 2.1368e-05 prot_G8BWL7 => ADP + glutathione + H+ + phosphate in the cytoplasm. glutathione synthetase (No1), encoded by GSH2 [G8BWL7_TETPH].
- glutathione + L-alanine => L-cysteinylglycine + L-gamma-glutamyl-L-alanine in the cytoplasm. g-glutamyltransferase (EC 2.3.2.2, 3.4.19.13), encoded by ECM38 [G8BZA8_TETPH].
- 2 glutathione + hydrogen peroxide => glutathione disulfide + 2 H2O in the cytoplasm. glutathione peridoxase (EC 1.11.1.15, 1.11.1.9), encoded by URE2 [G8C1Y3_TETPH] or GPX2 [YBR244W] or GRX1 [YCL035C] or GRX2 [G8BQ70_TETPH] or HYR1 [G8BYT3_TETPH].
- glutathione disulfide + 2 H2O => 2 glutathione + hydrogen peroxide in the cytoplasm. glutathione peridoxase (reversible) (EC 1.11.1.15, 1.11.1.9), encoded by URE2 [G8C1Y3_TETPH] or GPX2 [YBR244W] or GRX1 [YCL035C] or GRX2 [G8BQ70_TETPH] or HYR1 [G8BYT3_TETPH].
- glutathione disulfide + H+ + NADPH => pmet_r_0481 in the cytoplasm. glutathione oxidoreductase (arm), encoded by (GRX1 [YCL035C] and GLR1 [G8BMT7_TETPH]) or (GRX3 [G8BPS4_TETPH] and GLR1 [G8BMT7_TETPH]) or (GRX2 [G8BQ70_TETPH] and GLR1 [G8BMT7_TETPH]) or (GRX4 [YER174C] and GLR1 [G8BMT7_TETPH]).
- pmet_r_0481 + 3.0864e-07 prot_G8BMT7 => 2 glutathione + NADP(+) in the cytoplasm. glutathione oxidoreductase (No1), encoded by GLR1 [G8BMT7_TETPH].
- isocitrate + NADP(+) => 2-oxoglutarate + CO2 + NADPH in the cytoplasm. isocitrate dehydrogenase (NADP) (EC 1.1.1.42), encoded by IDP2 [YLR174W].
- 2-oxoglutarate + CO2 + NADPH => isocitrate + NADP(+) in the cytoplasm. isocitrate dehydrogenase (NADP) (reversible) (EC 1.1.1.42), encoded by IDP2 [YLR174W].
- D-glucose 6-phosphate + NADP(+) + 4.8648e-07 prot_G8C2G1 => 6-O-phosphono-D-glucono-1,5-lactone + H+ + NADPH in the cytoplasm. glucose 6-phosphate dehydrogenase (No1), encoded by ZWF1 [G8C2G1_TETPH].
- 6-phospho-D-gluconate + NADP(+) + 3.8052e-06 prot_G8BNY1 => CO2 + D-ribulose 5-phosphate + NADPH in the cytoplasm. phosphogluconate dehydrogenase (No1), encoded by GND2 [G8BNY1_TETPH].
- pmet_r_0481 + 3.0864e-07 prot_G8BMT7 + 3.0864e-07 prot_G8BPS4 => 2 glutathione + NADP(+) in the cytoplasm. glutathione oxidoreductase (No2), encoded by GRX3 [G8BPS4_TETPH] and GLR1 [G8BMT7_TETPH].
- pmet_r_0481 + 3.0864e-07 prot_G8BMT7 + 3.0864e-07 prot_G8BQ70 => 2 glutathione + NADP(+) in the cytoplasm. glutathione oxidoreductase (No3), encoded by GRX2 [G8BQ70_TETPH] and GLR1 [G8BMT7_TETPH].
- isocitrate + NADP(+) => 2-oxoglutarate + CO2 + NADPH in the peroxisome. isocitrate dehydrogenase (NADP+), peroxisomal (EC 1.1.1.42), encoded by IDP3 [YNL009W].
- H+ + ornithine => CO2 + putrescine in the cytoplasm. ornithine decarboxylase (EC 4.1.1.17), encoded by SPE1 [G8BPE3_TETPH].
- putrescine + S-adenosylmethioninamine => 5'-S-methyl-5'-thioadenosine + H+ + spermidine in the cytoplasm. spermidine synthase (EC 2.5.1.16), encoded by SPE3 [G8BNF3_TETPH].
- S-adenosylmethioninamine + spermidine => 5'-S-methyl-5'-thioadenosine + H+ + spermine in the cytoplasm. spermine synthase (EC 2.5.1.22), encoded by SPE4 [G8BMU7_TETPH].
- glutathione disulfide [mitochondrion] + H+ [mitochondrion] + NADPH [mitochondrion] + 3.0864e-07 prot_G8BMT7 [cytoplasm] + 3.0864e-07 prot_G8C029 [cytoplasm] => 2 glutathione [mitochondrion] + NADP(+) [mitochondrion]. glutathione oxidoreductase (No1), encoded by GRX5 [G8C029_TETPH] and GLR1 [G8BMT7_TETPH].
- isocitrate [mitochondrion] + NADP(+) [mitochondrion] + 4.7646e-06 prot_G8BPV7 [cytoplasm] => 2-oxoglutarate [mitochondrion] + CO2 [mitochondrion] + NADPH [mitochondrion]. isocitrate dehydrogenase (No1), encoded by IDP1 [G8BPV7_TETPH].
- ADP + TRX1 => pmet_r_0974 in the cytoplasm. ribonucleotide reductase (arm), encoded by RNR1 [G8BZ90_TETPH] or RNR3 [YIL066C] or RNR2 [G8C109_TETPH].
- pmet_r_0974 + 0.00095785 prot_G8BZ90 => dADP + H2O + TRX1 disulphide in the cytoplasm. ribonucleotide reductase (No1), encoded by RNR1 [G8BZ90_TETPH].
- pmet_r_0974 + 0.00095785 prot_G8C109 => dADP + H2O + TRX1 disulphide in the cytoplasm. ribonucleotide reductase (No2), encoded by RNR2 [G8C109_TETPH].
- ADP + TRX1 => pmet_r_0975 in the nucleus. ribonucleotide reductase (arm), encoded by RNR1 [G8BZ90_TETPH] or RNR3 [YIL066C] or RNR2 [G8C109_TETPH].
- 0.00095785 prot_G8BZ90 [cytoplasm] + pmet_r_0975 [nucleus] => dADP [nucleus] + H2O [nucleus] + TRX1 disulphide [nucleus]. ribonucleotide reductase (No1), encoded by RNR1 [G8BZ90_TETPH].
- 0.00095785 prot_G8C109 [cytoplasm] + pmet_r_0975 [nucleus] => dADP [nucleus] + H2O [nucleus] + TRX1 disulphide [nucleus]. ribonucleotide reductase (No2), encoded by RNR2 [G8C109_TETPH].
- CDP + TRX1 => pmet_r_0976 in the cytoplasm. ribonucleotide reductase (arm), encoded by RNR1 [G8BZ90_TETPH] or RNR3 [YIL066C] or RNR2 [G8C109_TETPH].
- 0.00095785 prot_G8BZ90 + pmet_r_0976 => dCDP + H2O + TRX1 disulphide in the cytoplasm. ribonucleotide reductase (No1), encoded by RNR1 [G8BZ90_TETPH].
- 0.00095785 prot_G8C109 + pmet_r_0976 => dCDP + H2O + TRX1 disulphide in the cytoplasm. ribonucleotide reductase (No2), encoded by RNR2 [G8C109_TETPH].
- CDP + TRX1 => pmet_r_0977 in the nucleus. ribonucleotide reductase (arm), encoded by RNR1 [G8BZ90_TETPH] or RNR3 [YIL066C] or RNR2 [G8C109_TETPH].
- 0.00095785 prot_G8BZ90 [cytoplasm] + pmet_r_0977 [nucleus] => dCDP [nucleus] + H2O [nucleus] + TRX1 disulphide [nucleus]. ribonucleotide reductase (No1), encoded by RNR1 [G8BZ90_TETPH].
- 0.00095785 prot_G8C109 [cytoplasm] + pmet_r_0977 [nucleus] => dCDP [nucleus] + H2O [nucleus] + TRX1 disulphide [nucleus]. ribonucleotide reductase (No2), encoded by RNR2 [G8C109_TETPH].
- GDP + TRX1 => pmet_r_0978 in the cytoplasm. ribonucleotide reductase (arm), encoded by RNR1 [G8BZ90_TETPH] or RNR3 [YIL066C] or RNR2 [G8C109_TETPH].
- 0.00095785 prot_G8BZ90 + pmet_r_0978 => dGDP + H2O + TRX1 disulphide in the cytoplasm. ribonucleotide reductase (No1), encoded by RNR1 [G8BZ90_TETPH].
- 0.00095785 prot_G8C109 + pmet_r_0978 => dGDP + H2O + TRX1 disulphide in the cytoplasm. ribonucleotide reductase (No2), encoded by RNR2 [G8C109_TETPH].
- GDP + TRX1 => pmet_r_0979 in the nucleus. ribonucleotide reductase (arm), encoded by RNR1 [G8BZ90_TETPH] or RNR3 [YIL066C] or RNR2 [G8C109_TETPH].
- 0.00095785 prot_G8BZ90 [cytoplasm] + pmet_r_0979 [nucleus] => dGDP [nucleus] + H2O [nucleus] + TRX1 disulphide [nucleus]. ribonucleotide reductase (No1), encoded by RNR1 [G8BZ90_TETPH].
- 0.00095785 prot_G8C109 [cytoplasm] + pmet_r_0979 [nucleus] => dGDP [nucleus] + H2O [nucleus] + TRX1 disulphide [nucleus]. ribonucleotide reductase (No2), encoded by RNR2 [G8C109_TETPH].
- H+ + NADPH + TRX1 disulphide => pmet_r_1039 in the mitochondrion. thioredoxin reductase (NADPH) (arm), encoded by (TRX3 [G8BWI9_TETPH] and TRR2 [G8BX68_TETPH]) or (TRX3 [G8BWI9_TETPH] and GLR1 [G8BMT7_TETPH]).
- pmet_r_1039 [mitochondrion] + 8.3417e-06 prot_G8BWI9 [cytoplasm] + 8.3417e-06 prot_G8BX68 [cytoplasm] => NADP(+) [mitochondrion] + TRX1 [mitochondrion]. thioredoxin reductase (NADPH) (No1), encoded by TRX3 [G8BWI9_TETPH] and TRR2 [G8BX68_TETPH].
- 3.0864e-07 prot_G8BMT7 [cytoplasm] + pmet_r_1039 [mitochondrion] + 3.0864e-07 prot_G8BWI9 [cytoplasm] => NADP(+) [mitochondrion] + TRX1 [mitochondrion]. thioredoxin reductase (NADPH) (No2), encoded by TRX3 [G8BWI9_TETPH] and GLR1 [G8BMT7_TETPH].

Genes: ECM38, GSH1, URE2, GPX2, GRX1, GRX2, HYR1, IDP2, IDP3, SPE1, SPE3, SPE4, ZWF1, GLR1, GRX3, GRX4, GRX5, GSH2, GND2, RNR1, RNR3, RNR2, TRX3, TRR2, IDP1